L-cysteine biosynthesis in Wenzhouxiangella sediminis

Class: Amino-acid biosynthesis. Proteins placed by automatic annotation (unreviewed entries).

Sub-pathway: L-cysteine from L-serine
Step 1 of 2. Genes: DZC52_13595 (A0A3E1K5M5)
  succinyl-CoA + L-serine = O-succinyl-L-serine + CoA [RHEA:52820]
